Organism: Canis familiaris

Inferred computationally, by protein orthology, from the curated human pathway; names of forms and residue numbers follow that pathway's proteins.

Steps, following the curated links (steps without a link are placed after those that make their inputs):

Step 1: JAM2 binds JAM3
JAM3 + JAM2 -> JAM2:JAM3
Compartment: plasma membrane
Where:
  JAM2:JAM3 = complex of JAM3, JAM2
References, PMID: 17525755, 16297198
Leads to: step 2

Step 2: Integrin alpha4beta1 binds JAM2:JAM3
JAM2:JAM3 + ITGA4:ITGB1 -> integrin alpha4beta1:JAM2:JAM3
Compartment: plasma membrane
Inhibitors (-): ITGA4:ITGB1:natalizumab
Where:
  ITGA4:ITGB1 = complex of ITGB1, ITGA4
  integrin alpha4beta1:JAM2:JAM3 = complex of JAM2:JAM3, ITGA4:ITGB1
  ITGA4:ITGB1:natalizumab = complex of ITGA4:ITGB1, AN100226 (6591)
References, PMID: 17525755, 12070135

Step 3: Heterodimerization of CEACAMs
2 Neutrophil CEACAMs affecting integrin binding to fibronectin -> CEACAM heterodimer
Compartment: plasma membrane
Where:
  Neutrophil CEACAMs affecting integrin binding to fibronectin = any of CEACAM1(35-526), CEACAM20(35-320) {glycine amide at 320}
  CEACAM heterodimer = complex of 2 Neutrophil CEACAMs affecting integrin binding to fibronectin
References, PMID: 17167768

Step 4: Integrin alpha5beta1 binds FN1 dimer
Mn2+ [extracellular region] + Integrin alpha5beta1 [plasma membrane] + FN1 dimer [extracellular region] -> Integrin alpha5beta1:FN1 dimer [plasma membrane]
Activators (+): CEACAM heterodimer [plasma membrane]
Where:
  Integrin alpha5beta1 = complex of ITGA5(42-894), ITGB1
  FN1 dimer = complex of 2 FN1(32-2477)
  Integrin alpha5beta1:FN1 dimer = complex of Mn2+, Integrin alpha5beta1, FN1 dimer
References, PMID: 8314844, 20690820, 2380248, 9159220, 15721307, 17167768, 7626807, 10801899, 19285555, 7587632, 1532572, 1677003, 12415008, 8565074, 16258728
Follows, from another pathway: FN1 dimerizes
Leads on, in another pathway, to: FN1 aggregation

Step 5: Integrin alphaMbeta2 (MAC1) binds JAM3
JAM3 + Integrin alphaMbeta2 -> Integrin alphaMbeta2:JAM3
Compartment: plasma membrane
Where:
  Integrin alphaMbeta2 = complex of ITGAM, ITGB2
  Integrin alphaMbeta2:JAM3 = complex of JAM3, Integrin alphaMbeta2
References, PMID: 17525755, 17379836

Step 6: MERTK receptor binds ligands (Gas6 or Protein S)
MERTK [plasma membrane] + TAM receptor ligands [extracellular region] -> MERTK:MERKT ligands [plasma membrane]
Where:
  TAM receptor ligands = any of 11xCbxE-GAS6(39-678), 11xCbxE-PROS1
  11xCbxE-GAS6(39-678): with L-gamma-carboxyglutamic acid at 54, L-gamma-carboxyglutamic acid at 55, L-gamma-carboxyglutamic acid at 62, L-gamma-carboxyglutamic acid at 64, L-gamma-carboxyglutamic acid at 67, L-gamma-carboxyglutamic acid at 68, L-gamma-carboxyglutamic acid at 73, L-gamma-carboxyglutamic acid at 74, L-gamma-carboxyglutamic acid at 77, L-gamma-carboxyglutamic acid at 80, L-gamma-carboxyglutamic acid at 84
  11xCbxE-PROS1: with L-gamma-carboxyglutamic acid at 77, L-gamma-carboxyglutamic acid at 73, L-gamma-carboxyglutamic acid at 70, L-gamma-carboxyglutamic acid at 67, L-gamma-carboxyglutamic acid at 66, L-gamma-carboxyglutamic acid at 61, L-gamma-carboxyglutamic acid at 60, L-gamma-carboxyglutamic acid at 57, L-gamma-carboxyglutamic acid at 55, L-gamma-carboxyglutamic acid at 48, L-gamma-carboxyglutamic acid at 47
  MERTK:MERKT ligands = complex of MERTK, TAM receptor ligands
References, PMID: 16737840, 17442946, 17064312

Step 7: E-selectin binds E-selectin ligand
2 SELE ligands + SELE -> 2xSELE ligands:SELE
Compartment: plasma membrane
Where:
  SELE ligands = any of GLG1, CD44, SPN, SELPLG
  2xSELE ligands:SELE = complex of 2 SELE ligands, SELE
References, PMID: 12763924, 11402070, 7509040, 8786319, 7538120, 21659548

Step 8: P-selectin binds P-selectin ligand
2 SELPLG + Selectins -> Selectins:2xSELPG
Compartment: plasma membrane
Where:
  Selectins = any of ESAM, SELL, SELP, SELE
  Selectins:2xSELPG = complex of 2 SELPLG, Selectins
References, PMID: 7521878, 17322099, 14615387

Step 9: CD58 binds CD2
CD2 + CD58 -> CD58:CD2
Compartment: plasma membrane
Where:
  CD58:CD2 = complex of CD2, CD58
References, PMID: 14529530, 17172599

Step 10: Integrin alphaXbeta2 binds JAM3
JAM3 + ITGAX:ITGB2 -> Integrin alphaXbeta2:JAM3
Compartment: plasma membrane
Where:
  ITGAX:ITGB2 = complex of ITGAD, ITGB2
  Integrin alphaXbeta2:JAM3 = complex of JAM3, ITGAX:ITGB2
References, PMID: 12208882, 17525755, 17625065

Step 11: CD48 binds CD244
CD244 + CD48 -> CD48:CD244
Compartment: plasma membrane
Where:
  CD48:CD244 = complex of CD244, CD48
References, PMID: 10764623, 16585556

Step 12: Platelet-derived TREM-1 ligand binds to TREM-1
Ligand to TREM-1 on the platelet membrane + TREM1 -> TREM-1 bound to its ligand
Compartment: plasma membrane
Where:
  TREM-1 bound to its ligand = complex of Ligand to TREM-1 on the platelet membrane, TREM1
References, PMID: 18192027, 17452516

Step 13: OLR1 binds to oxidized LDL
LDL [extracellular region] + 2 OLR1 [plasma membrane] -> OLR1 bound to oxidized LDL [plasma membrane]
Where:
  LDL = complex of APOB(28-4563), 1500 CHEST, 690 PL, 170 TAGs, 670 CHOL
  CHEST = cholesteryl ester
  PL = phospholipid
  TAGs = triglyceride
  CHOL = cholesterol
  OLR1 bound to oxidized LDL = complex of LDL, 2 OLR1
References, PMID: 15000751, 9693095, 9052782, 11256994, 9763524

Step 14: JAM2 dimerises
2 JAM2 -> JAM2 dimer
Compartment: plasma membrane
Where:
  JAM2 dimer = complex of 2 JAM2
References, PMID: 17525755

Step 15: CD84 homodimerises
2 CD84 -> CD84 dimer
Compartment: plasma membrane
Where:
  CD84 dimer = complex of 2 CD84
References, PMID: 11564780, 17563375

Step 16: Integrin alphaLbeta2 (LFA-1) binds F11R (JAM-A)
F11R + Integrin alphaLbeta2 -> Integrin alphaLbeta2:F11R
Compartment: plasma membrane
Where:
  Integrin alphaLbeta2 = complex of ITGAL, ITGB2
  Integrin alphaLbeta2:F11R = complex of F11R, Integrin alphaLbeta2
References, PMID: 11812992, 15528364, 15681301, 17525755

Step 17: ITGA4:ITGB1 binds natalizumab
ITGA4:ITGB1 [plasma membrane] + AN100226 (6591) [extracellular region] -> ITGA4:ITGB1:natalizumab [plasma membrane]
References, PMID: 15851719, 15293871

Step 18: FCAMR binds IgA
2xIgA:JCHAIN [extracellular region] + FCAMR [plasma membrane] -> FCAMR:2xIgA:JCHAIN [plasma membrane]
Where:
  2xIgA:JCHAIN = complex of 2 IgA, JCHAIN
  IgA = complex of IgA Heavy Chain, Ghost homologue of Ig Antibody Light Chain
  IgA Heavy Chain = complex of IgA C region, Ig Heavy Chain V Region
  IgA C region = any of Homologues of IGHA1, Homologues of IGHA2
  Homologues of IGHA1 = any of A0A8I3NRC4(1-398), A0A8I3S934(1-398)
  Homologues of IGHA2 = any of A0A8I3NRC4(1-391), A0A8I3S934(1-391)
  Ig Heavy Chain V Region = any of Homologues of IgH heavy chain V-III region VH26 precursor, A0A8I3PVG3, Ig heavy chain V-I region HG3 homologue A0A8I3PVG3, A0A8I3P1N5, Homologues of Ig heavy chain V-III region BRO, Ig heavy chain V-II region ARH-77 homologue A0A8I3P1N5
  Homologues of IgH heavy chain V-III region VH26 precursor = any of IgH  heavy chain V-III region VH26 precursor homologue A0A8I3NWR3, IgH  heavy chain V-III region VH26 precursor homologue A0A8I3P2M2, IgH  heavy chain V-III region VH26 precursor homologue A0A8I3P3T7, IgH  heavy chain V-III region VH26 precursor homologue A0A8I3P4X4, IgH  heavy chain V-III region VH26 precursor homologue A0A8I3P4Y5, IgH  heavy chain V-III region VH26 precursor homologue A0A8I3P6V2, IgH  heavy chain V-III region VH26 precursor homologue A0A8I3P941, IgH  heavy chain V-III region VH26 precursor homologue A0A8I3PD67, IgH  heavy chain V-III region VH26 precursor homologue A0A8I3PDU9, IgH  heavy chain V-III region VH26 precursor homologue A0A8I3PL11, IgH  heavy chain V-III region VH26 precursor homologue A0A8I3PQA6, IgH  heavy chain V-III region VH26 precursor homologue A0A8I3PT15, IgH  heavy chain V-III region VH26 precursor homologue A0A8I3PTN6, IgH  heavy chain V-III region VH26 precursor homologue A0A8I3PUA5, IgH  heavy chain V-III region VH26 precursor homologue A0A8I3PUN5, IgH  heavy chain V-III region VH26 precursor homologue A0A8I3PUP2, IgH  heavy chain V-III region VH26 precursor homologue A0A8I3PUS1, IgH  heavy chain V-III region VH26 precursor homologue A0A8I3PV91, IgH  heavy chain V-III region VH26 precursor homologue A0A8I3PVB5, IgH  heavy chain V-III region VH26 precursor homologue A0A8I3PVC4, IgH  heavy chain V-III region VH26 precursor homologue A0A8I3PWK4, IgH  heavy chain V-III region VH26 precursor homologue A0A8I3PXN9, IgH  heavy chain V-III region VH26 precursor homologue A0A8I3PXQ9, IgH  heavy chain V-III region VH26 precursor homologue A0A8I3PYF1, IgH  heavy chain V-III region VH26 precursor homologue A0A8I3Q5E2, IgH  heavy chain V-III region VH26 precursor homologue A0A8I3QCV8, IgH  heavy chain V-III region VH26 precursor homologue A0A8I3QD99, IgH  heavy chain V-III region VH26 precursor homologue A0A8I3QE86, IgH  heavy chain V-III region VH26 precursor homologue A0A8I3QF04, IgH  heavy chain V-III region VH26 precursor homologue A0A8I3S0G9, IgH  heavy chain V-III region VH26 precursor homologue A0A8I3S0K3, IgH  heavy chain V-III region VH26 precursor homologue A0A8I3S6H5, IgH  heavy chain V-III region VH26 precursor homologue A0A8I3S9C3, IgH  heavy chain V-III region VH26 precursor homologue A0A8I3SAS3, IgH  heavy chain V-III region VH26 precursor homologue A0A8I3SAS7
  Homologues of Ig heavy chain V-III region BRO = any of A0A8I3NWR3, A0A8I3P2M2, A0A8I3P3T7, A0A8I3P4X4, A0A8I3P4Y5, A0A8I3P6V2, A0A8I3P941, A0A8I3PD67, A0A8I3PDU9, A0A8I3PL11, A0A8I3PQA6, A0A8I3PT15, A0A8I3PTN6, A0A8I3PUA5, A0A8I3PUN5, A0A8I3PUP2, A0A8I3PUS1, A0A8I3PV91, A0A8I3PVB5, A0A8I3PVC4, A0A8I3PWK4, A0A8I3PXN9, A0A8I3PXQ9, A0A8I3PYF1, A0A8I3Q5E2, A0A8I3QCV8, A0A8I3QD99, A0A8I3QE86, A0A8I3QF04, A0A8I3S0G9, A0A8I3S0K3, A0A8I3S6H5, A0A8I3S9C3, A0A8I3SAS3, A0A8I3SAS7
  FCAMR:2xIgA:JCHAIN = complex of 2xIgA:JCHAIN, FCAMR
References, PMID: 11779189

Step 19: CXADR binds to AMICA1
CXADR + JAML -> CXADR bound to JAML
Compartment: plasma membrane
Where:
  CXADR bound to JAML = complex of CXADR, JAML
References, PMID: 16904340, 15800062

Step 20: CD177 binds PECAM-1
PECAM1 + CD177 -> PECAM1:CD177
Compartment: plasma membrane
Where:
  PECAM1:CD177 = complex of PECAM1, CD177
References, PMID: 17580308, 17116209

Step 21: CD74 binds MIF
MIF trimer [extracellular region] + CD74 trimer [plasma membrane] -> MIF trimer:CD74 trimer [plasma membrane]
Where:
  MIF trimer = complex of 3 MIF
  CD74 trimer = complex of 3 CD74
  MIF trimer:CD74 trimer = complex of MIF trimer, CD74 trimer
References, PMID: 15576336, 12525254, 12782713, 11089976, 9034724, 22014447, 17435771, 12796500, 22110378, 22959722, 11032394, 13947220, 16484589, 19326434

Step 22: CD47 binds SIRP
CD47 + CD47-binding SIRPs -> CD47-binding SIRPs:CD47
Compartment: plasma membrane
Where:
  CD47-binding SIRPs = any of Homologues of SIRPG, A0A8I3S0A6(31-504)
  Homologues of SIRPG = any of LOC609523(29-387), A0A8I3P6W8(29-387), LOC485809(29-387), A0A8I3PDV7(29-387), A0A8I3PWS3(29-387), LOC119868972(29-387), A0A8I3S0A6(29-387), SIRPA(29-387), A0A8I3S5W6(29-387)
  CD47-binding SIRPs:CD47 = complex of CD47, CD47-binding SIRPs
References, PMID: 16691243

Step 23: EPCAM binds itself to form homotypic cell adhesion
2 EPCAM -> EPCAM dimer
Compartment: plasma membrane
Where:
  EPCAM dimer = complex of 2 EPCAM
References, PMID: 17600130, 8163559, 10606205, 9382878

Step 24: F11R dimerises
2 F11R -> F11R dimer
Compartment: plasma membrane
Where:
  F11R dimer = complex of 2 F11R
References, PMID: 17615384, 17525755, 17505016, 16783819

Step 25: JAM3 dimerises
2 JAM3 -> JAM3 dimer
Compartment: plasma membrane
Where:
  JAM3 dimer = complex of 2 JAM3
References, PMID: 17099249, 17525755

Step 26: protein C -> activated protein C + protein C heavy chain activation peptide
PROCR:Protein C [plasma membrane] -> PROC(200-211) [extracellular region] + PROCR:Activated protein C [plasma membrane]
Catalyst: activated thrombin:thrombomodulin [plasma membrane], serine-type endopeptidase activity (active unit: activated thrombin (factor IIa)) (EC 3.4.21.-)
Where:
  PROCR:Protein C = complex of PROCR, Protein C
  Protein C = complex of 8xCbxE-3D-PROC(43-197), PROC(200-461)
  8xCbxE-3D-PROC(43-197): with L-gamma-carboxyglutamic acid at 71, L-gamma-carboxyglutamic acid at 68, L-gamma-carboxyglutamic acid at 67, L-gamma-carboxyglutamic acid at 62, L-gamma-carboxyglutamic acid at 61, L-gamma-carboxyglutamic acid at 58, L-gamma-carboxyglutamic acid at 56, L-gamma-carboxyglutamic acid at 49, (2S,3R)-3-hydroxyaspartic acid at 113
  PROCR:Activated protein C = complex of Activated protein C, PROCR
  Activated protein C = complex of PROC(212-461), 8xCbxE-3D-PROC(43-197), Ca2+
  activated thrombin:thrombomodulin = complex of activated thrombin (factor IIa), THBD
  activated thrombin (factor IIa) = complex of F2(315-363), 6 Ca2+, F2(364-622)
References, PMID: 468991, 15705565, 2538457
Follows, from another pathway: activated thrombin (factor IIa) + thrombomodulin -> activated thrombin:thrombomodulin; EPCR binds Protein C
Leads on, in another pathway, to: Activated protein C is released from PROCR

Members (sub-pathways included) (123): 6591, A0A8I3NRC4, A0A8I3NWR3, A0A8I3P1N5, A0A8I3P2M2, A0A8I3P3T7, A0A8I3P4X4, A0A8I3P4Y5, A0A8I3P6V2, A0A8I3P6W8, A0A8I3P941, A0A8I3PD67, A0A8I3PDU9, A0A8I3PDV7, A0A8I3PL11, A0A8I3PQA6, A0A8I3PT15, A0A8I3PTN6, A0A8I3PUA5, A0A8I3PUN5, A0A8I3PUP2, A0A8I3PUS1, A0A8I3PV91, A0A8I3PVB5, A0A8I3PVC4, A0A8I3PVG3, A0A8I3PWK4, A0A8I3PWS3, A0A8I3PXN9, A0A8I3PXQ9, A0A8I3PYF1, A0A8I3Q5E2, A0A8I3QCV8, A0A8I3QD99, A0A8I3QE86, A0A8I3QF04, A0A8I3S0A6, A0A8I3S0G9, A0A8I3S0K3, A0A8I3S5W6, A0A8I3S6H5, A0A8I3S934, A0A8I3S9C3, A0A8I3SAS3, A0A8I3SAS7, ANGPT1, ANGPT2, ANGPT4, APOB, CD177, CD2, CD244, CD44, CD47, CD48, CD58, CD74, CD84, CEACAM1, CEACAM20, CXADR, DOK2, EPCAM, ESAM, F11R, F2, FCAMR, FN1, FYN, GAS6, GLG1, GRB14, GRB2, GRB7, HRAS, INPP5D, ITGA4, ITGA5, ITGAD, ITGAL, ITGAM, ITGAV, ITGB1, ITGB2, ITGB3, JAM2, JAM3, JAML, JCHAIN, KRAS, LCK, LOC119868972, LOC485809, LOC609523, LYN, MERTK, MIF, NRAS, OLR1, PECAM1, PIK3CA, PIK3CB, PIK3R1, PIK3R2, PLCG1, PROC, PROCR, PROS1, PTPN11, PTPN6, SELE, SELL, SELP, SELPLG, SHC1, SIRPA, SOS1, SPN, SRC, TEK, THBD, TREM1, YES1

Pathway: Cell surface interactions at the vascular wall
Reactome R-CFA-202733; GO: leukocyte migration (GO:0050900)

Parent pathway: Hemostasis
Sub-pathways:
- PECAM1 interactions
- Tie2 Signaling

References, PMID: 11282294, 16115029, 17525755, 8578462, 10798271, 14615387